Lus10031526.g targets (part 1 of 4)
Linum usitatissimum, PlantRegMap

Method: promoter scan with the factor's binding motif, no further support

Genes with the motif in their promoter (7281):
Lus10004147.g, Lus10039901.g, Lus10008592.g, Lus10013681.g, Lus10023946.g, Lus10012972.g, Lus10034181.g, Lus10019911.g, Lus10032145.g, Lus10004048.g, Lus10007484.g, Lus10041007.g, Lus10043072.g, Lus10042909.g, Lus10032057.g, Lus10036801.g, Lus10025630.g, Lus10034564.g, Lus10030098.g, Lus10017990.g, Lus10030287.g, Lus10006007.g, Lus10039249.g, Lus10013341.g, Lus10041906.g,
Lus10019646.g, Lus10002037.g, Lus10043070.g, Lus10037255.g, Lus10040123.g, Lus10000688.g, Lus10039872.g, Lus10010142.g, Lus10040872.g, Lus10016687.g, Lus10018105.g, Lus10021759.g, Lus10034138.g, Lus10020875.g, Lus10018533.g, Lus10003948.g, Lus10037491.g, Lus10025641.g, Lus10008937.g, Lus10026550.g, Lus10007522.g, Lus10028827.g, Lus10020627.g, Lus10038804.g, Lus10001517.g,
Lus10013448.g, Lus10017663.g, Lus10022200.g, Lus10000177.g, Lus10003489.g, Lus10008345.g, Lus10031392.g, Lus10018796.g, Lus10030500.g, Lus10011186.g, Lus10037456.g, Lus10039683.g, Lus10018355.g, Lus10043293.g, Lus10041981.g, Lus10040461.g, Lus10041939.g, Lus10034975.g, Lus10019467.g, Lus10003742.g, Lus10024186.g, Lus10030690.g, Lus10041467.g, Lus10019007.g, Lus10039628.g,
Lus10004266.g, Lus10040493.g, Lus10033097.g, Lus10003852.g, Lus10021861.g, Lus10019758.g, Lus10035584.g, Lus10039277.g, Lus10029832.g, Lus10020103.g, Lus10023315.g, Lus10038411.g, Lus10017758.g, Lus10010411.g, Lus10037153.g, Lus10003661.g, Lus10033729.g, Lus10027912.g, Lus10028627.g, Lus10038844.g, Lus10021127.g, Lus10027190.g, Lus10003006.g, Lus10022976.g, Lus10031259.g,
Lus10004396.g, Lus10039112.g, Lus10005806.g, Lus10018523.g, Lus10039130.g, Lus10013787.g, Lus10015411.g, Lus10033057.g, Lus10039923.g, Lus10002110.g, Lus10007530.g, Lus10013168.g, Lus10039334.g, Lus10040760.g, Lus10019079.g, Lus10025366.g, Lus10000988.g, Lus10036492.g, Lus10023896.g, Lus10017960.g, Lus10019822.g, Lus10027619.g, Lus10021620.g, Lus10007649.g, Lus10023228.g,
Lus10038410.g, Lus10013228.g, Lus10026742.g, Lus10000852.g, Lus10037863.g, Lus10026016.g, Lus10014975.g, Lus10027812.g, Lus10003031.g, Lus10014463.g, Lus10037638.g, Lus10020783.g, Lus10036401.g, Lus10027346.g, Lus10021790.g, Lus10024101.g, Lus10016126.g, Lus10015515.g, Lus10025267.g, Lus10013510.g, Lus10021302.g, Lus10010285.g, Lus10004362.g, Lus10035545.g, Lus10032978.g,
Lus10023390.g, Lus10017635.g, Lus10011549.g, Lus10001644.g, Lus10019411.g, Lus10012580.g, Lus10003008.g, Lus10041674.g, Lus10015334.g, Lus10007923.g, Lus10030951.g, Lus10017998.g, Lus10031003.g, Lus10031266.g, Lus10026361.g, Lus10004541.g, Lus10039721.g, Lus10021868.g, Lus10034895.g, Lus10035356.g, Lus10042552.g, Lus10030694.g, Lus10008684.g, Lus10008932.g, Lus10033592.g,
Lus10031571.g, Lus10028267.g, Lus10034886.g, Lus10028562.g, Lus10038805.g, Lus10006674.g, Lus10017537.g, Lus10040409.g, Lus10020068.g, Lus10025924.g, Lus10031184.g, Lus10032247.g, Lus10012827.g, Lus10019631.g, Lus10034756.g, Lus10036992.g, Lus10014001.g, Lus10022820.g, Lus10028542.g, Lus10039195.g, Lus10015818.g, Lus10026564.g, Lus10033893.g, Lus10028984.g, Lus10019299.g,
Lus10027264.g, Lus10031741.g, Lus10014059.g, Lus10019753.g, Lus10038750.g, Lus10040158.g, Lus10009873.g, Lus10041174.g, Lus10032181.g, Lus10005066.g, Lus10005212.g, Lus10029371.g, Lus10040436.g, Lus10030502.g, Lus10026676.g, Lus10042745.g, Lus10028180.g, Lus10000735.g, Lus10007702.g, Lus10005911.g, Lus10034183.g, Lus10006510.g, Lus10027621.g, Lus10039471.g, Lus10023282.g,
Lus10027351.g, Lus10037366.g, Lus10007924.g, Lus10027423.g, Lus10020083.g, Lus10020456.g, Lus10001311.g, Lus10036105.g, Lus10037188.g, Lus10038415.g, Lus10031866.g, Lus10033876.g, Lus10042839.g, Lus10020333.g, Lus10029829.g, Lus10018258.g, Lus10026610.g, Lus10009642.g, Lus10036585.g, Lus10006721.g, Lus10002598.g, Lus10004159.g, Lus10030190.g, Lus10025232.g, Lus10043142.g,
Lus10020578.g, Lus10008863.g, Lus10038302.g, Lus10040629.g, Lus10009930.g, Lus10003934.g, Lus10025145.g, Lus10016086.g, Lus10041047.g, Lus10036690.g, Lus10030651.g, Lus10025684.g, Lus10028044.g, Lus10033743.g, Lus10043020.g, Lus10041447.g, Lus10039156.g, Lus10010239.g, Lus10025010.g, Lus10040838.g, Lus10006788.g, Lus10036529.g, Lus10028589.g, Lus10015406.g, Lus10022749.g,
Lus10026675.g, Lus10016967.g, Lus10019461.g, Lus10038287.g, Lus10032234.g, Lus10015876.g, Lus10017576.g, Lus10006385.g, Lus10000670.g, Lus10035897.g, Lus10029993.g, Lus10020084.g, Lus10037901.g, Lus10013539.g, Lus10012861.g, Lus10022889.g, Lus10025270.g, Lus10002827.g, Lus10042836.g, Lus10020412.g, Lus10010693.g, Lus10037115.g, Lus10005104.g, Lus10034228.g, Lus10021604.g,
Lus10014091.g, Lus10041791.g, Lus10020748.g, Lus10037572.g, Lus10011078.g, Lus10033938.g, Lus10018561.g, Lus10001857.g, Lus10029152.g, Lus10029296.g, Lus10038304.g, Lus10007972.g, Lus10001620.g, Lus10007780.g, Lus10038246.g, Lus10002133.g, Lus10006688.g, Lus10019892.g, Lus10014845.g, Lus10038514.g, Lus10036301.g, Lus10009148.g, Lus10005700.g, Lus10014391.g, Lus10006395.g,
Lus10023182.g, Lus10006489.g, Lus10035298.g, Lus10027319.g, Lus10030692.g, Lus10022004.g, Lus10010821.g, Lus10011413.g, Lus10005118.g, Lus10037516.g, Lus10007047.g, Lus10011758.g, Lus10019402.g, Lus10037267.g, Lus10039722.g, Lus10020784.g, Lus10039758.g, Lus10029601.g, Lus10031926.g, Lus10016445.g, Lus10035326.g, Lus10010407.g, Lus10036457.g, Lus10025514.g, Lus10035969.g,
Lus10031239.g, Lus10020785.g, Lus10007766.g, Lus10018490.g, Lus10013334.g, Lus10031924.g, Lus10033654.g, Lus10037492.g, Lus10033777.g, Lus10030524.g, Lus10036968.g, Lus10015101.g, Lus10031860.g, Lus10014080.g, Lus10009375.g, Lus10022477.g, Lus10020855.g, Lus10007079.g, Lus10032052.g, Lus10002549.g, Lus10008016.g, Lus10042672.g, Lus10039152.g, Lus10037670.g, Lus10004708.g,
Lus10042453.g, Lus10031388.g, Lus10017862.g, Lus10001363.g, Lus10042308.g, Lus10017637.g, Lus10012227.g, Lus10021567.g, Lus10038256.g, Lus10032390.g, Lus10026863.g, Lus10022928.g, Lus10040388.g, Lus10032039.g, Lus10037419.g, Lus10035367.g, Lus10001359.g, Lus10042178.g, Lus10042030.g, Lus10031057.g, Lus10034252.g, Lus10025248.g, Lus10035994.g, Lus10019707.g, Lus10013515.g,
Lus10024587.g, Lus10014072.g, Lus10016307.g, Lus10003196.g, Lus10030504.g, Lus10018958.g, Lus10021892.g, Lus10030890.g, Lus10025822.g, Lus10022445.g, Lus10009664.g, Lus10008113.g, Lus10005782.g, Lus10027837.g, Lus10041361.g, Lus10010073.g, Lus10012582.g, Lus10022911.g, Lus10026633.g, Lus10019060.g, Lus10008852.g, Lus10026388.g, Lus10017283.g, Lus10009401.g, Lus10007679.g,
Lus10010335.g, Lus10028135.g, Lus10007317.g, Lus10038756.g, Lus10014918.g, Lus10026036.g, Lus10002871.g, Lus10002756.g, Lus10020183.g, Lus10003690.g, Lus10006236.g, Lus10042511.g, Lus10016609.g, Lus10042702.g, Lus10034347.g, Lus10033108.g, Lus10040407.g, Lus10030268.g, Lus10001973.g, Lus10039005.g, Lus10033293.g, Lus10013048.g, Lus10026838.g, Lus10024122.g, Lus10015238.g,
Lus10028730.g, Lus10004731.g, Lus10004403.g, Lus10012995.g, Lus10019714.g, Lus10028806.g, Lus10037698.g, Lus10036297.g, Lus10003954.g, Lus10024959.g, Lus10040371.g, Lus10026101.g, Lus10028178.g, Lus10019266.g, Lus10003977.g, Lus10043415.g, Lus10010897.g, Lus10026673.g, Lus10035815.g, Lus10025803.g, Lus10007656.g, Lus10037651.g, Lus10013956.g, Lus10016650.g, Lus10022791.g,
Lus10028787.g, Lus10014929.g, Lus10013940.g, Lus10012523.g, Lus10005778.g, Lus10006995.g, Lus10010742.g, Lus10002769.g, Lus10037688.g, Lus10025224.g, Lus10039518.g, Lus10034018.g, Lus10026050.g, Lus10009308.g, Lus10019670.g, Lus10031249.g, Lus10039834.g, Lus10016328.g, Lus10009054.g, Lus10019967.g, Lus10011183.g, Lus10002740.g, Lus10035258.g, Lus10012638.g, Lus10040096.g,
Lus10033504.g, Lus10010429.g, Lus10027687.g, Lus10030679.g, Lus10035289.g, Lus10021469.g, Lus10036135.g, Lus10023232.g, Lus10000860.g, Lus10017201.g, Lus10031096.g, Lus10015989.g, Lus10011995.g, Lus10001459.g, Lus10031869.g, Lus10008279.g, Lus10031589.g, Lus10024246.g, Lus10028873.g, Lus10001545.g, Lus10014356.g, Lus10003328.g, Lus10011881.g, Lus10041766.g, Lus10017084.g,
Lus10027844.g, Lus10029420.g, Lus10018005.g, Lus10032194.g, Lus10009933.g, Lus10037855.g, Lus10005996.g, Lus10012105.g, Lus10005199.g, Lus10017622.g, Lus10026834.g, Lus10016478.g, Lus10009181.g, Lus10017948.g, Lus10042429.g, Lus10032278.g, Lus10015345.g, Lus10006423.g, Lus10033447.g, Lus10037649.g, Lus10030164.g, Lus10031858.g, Lus10007159.g, Lus10011967.g, Lus10035108.g,
Lus10018951.g, Lus10017333.g, Lus10003763.g, Lus10001218.g, Lus10001725.g, Lus10033643.g, Lus10023607.g, Lus10003871.g, Lus10025051.g, Lus10011279.g, Lus10024106.g, Lus10032756.g, Lus10030935.g, Lus10002919.g, Lus10043360.g, Lus10042448.g, Lus10001864.g, Lus10011376.g, Lus10031267.g, Lus10036800.g, Lus10031350.g, Lus10011484.g, Lus10011627.g, Lus10030754.g, Lus10021540.g,
Lus10007850.g, Lus10014106.g, Lus10010825.g, Lus10026204.g, Lus10002778.g, Lus10027371.g, Lus10024107.g, Lus10038963.g, Lus10040674.g, Lus10004011.g, Lus10000771.g, Lus10041336.g, Lus10022933.g, Lus10039220.g, Lus10028549.g, Lus10030165.g, Lus10006209.g, Lus10029996.g, Lus10042431.g, Lus10038930.g, Lus10025469.g, Lus10002086.g, Lus10011371.g, Lus10031054.g, Lus10023563.g,
Lus10022500.g, Lus10007282.g, Lus10031502.g, Lus10004583.g, Lus10009855.g, Lus10008733.g, Lus10006239.g, Lus10008688.g, Lus10009305.g, Lus10005399.g, Lus10028471.g, Lus10025967.g, Lus10033948.g, Lus10019923.g, Lus10027192.g, Lus10005519.g, Lus10039888.g, Lus10005241.g, Lus10039120.g, Lus10042268.g, Lus10026914.g, Lus10002662.g, Lus10042961.g, Lus10042704.g, Lus10037070.g,
Lus10040007.g, Lus10005554.g, Lus10012076.g, Lus10008678.g, Lus10007432.g, Lus10042892.g, Lus10014533.g, Lus10012388.g, Lus10019630.g, Lus10013324.g, Lus10031569.g, Lus10014636.g, Lus10012349.g, Lus10028705.g, Lus10034076.g, Lus10037107.g, Lus10041805.g, Lus10028401.g, Lus10033665.g, Lus10041459.g, Lus10012874.g, Lus10042584.g, Lus10007353.g, Lus10012610.g, Lus10028882.g,
Lus10029330.g, Lus10039675.g, Lus10006089.g, Lus10003249.g, Lus10004194.g, Lus10023868.g, Lus10013992.g, Lus10015991.g, Lus10040205.g, Lus10021941.g, Lus10023140.g, Lus10033702.g, Lus10005342.g, Lus10001682.g, Lus10024435.g, Lus10009939.g, Lus10035702.g, Lus10028097.g, Lus10043317.g, Lus10000973.g, Lus10026342.g, Lus10023839.g, Lus10029772.g, Lus10033724.g, Lus10010241.g,
Lus10029588.g, Lus10028869.g, Lus10029718.g, Lus10025672.g, Lus10010053.g, Lus10032066.g, Lus10021317.g, Lus10024346.g, Lus10003536.g, Lus10032151.g, Lus10024901.g, Lus10001264.g, Lus10037533.g, Lus10014248.g, Lus10033583.g, Lus10003990.g, Lus10021406.g, Lus10018608.g, Lus10040600.g, Lus10031487.g, Lus10026421.g, Lus10022106.g, Lus10034201.g, Lus10028463.g, Lus10029808.g,
Lus10024598.g, Lus10023741.g, Lus10021256.g, Lus10016684.g, Lus10012010.g, Lus10034628.g, Lus10017966.g, Lus10004328.g, Lus10003344.g, Lus10031333.g, Lus10014501.g, Lus10017483.g, Lus10031868.g, Lus10017103.g, Lus10011037.g, Lus10002416.g, Lus10007492.g, Lus10013012.g, Lus10043476.g, Lus10015463.g, Lus10042340.g, Lus10043095.g, Lus10042896.g, Lus10041743.g, Lus10006297.g,
Lus10034482.g, Lus10016413.g, Lus10031257.g, Lus10002012.g, Lus10015204.g, Lus10019975.g, Lus10006771.g, Lus10000734.g, Lus10038754.g, Lus10004862.g, Lus10007982.g, Lus10009436.g, Lus10041514.g, Lus10037969.g, Lus10004040.g, Lus10006570.g, Lus10021623.g, Lus10025890.g, Lus10035694.g, Lus10003194.g, Lus10018324.g, Lus10038366.g, Lus10022951.g, Lus10038618.g, Lus10041158.g,
Lus10016554.g, Lus10033428.g, Lus10020684.g, Lus10042462.g, Lus10018599.g, Lus10027295.g, Lus10029396.g, Lus10022493.g, Lus10012310.g, Lus10004259.g, Lus10018509.g, Lus10007938.g, Lus10010231.g, Lus10014164.g, Lus10018815.g, Lus10007076.g, Lus10028729.g, Lus10017535.g, Lus10018944.g, Lus10006508.g, Lus10010268.g, Lus10001532.g, Lus10005038.g, Lus10034083.g, Lus10039248.g,
Lus10027036.g, Lus10010171.g, Lus10026366.g, Lus10020325.g, Lus10029848.g, Lus10038885.g, Lus10025069.g, Lus10015247.g, Lus10001314.g, Lus10027454.g, Lus10017299.g, Lus10035227.g, Lus10017295.g, Lus10039173.g, Lus10016375.g, Lus10030740.g, Lus10041548.g, Lus10017202.g, Lus10012229.g, Lus10015141.g, Lus10019907.g, Lus10011994.g, Lus10036874.g, Lus10002025.g, Lus10023581.g,
Lus10036453.g, Lus10018759.g, Lus10018508.g, Lus10032198.g, Lus10000421.g, Lus10029433.g, Lus10040799.g, Lus10014756.g, Lus10033984.g, Lus10024805.g, Lus10028746.g, Lus10008737.g, Lus10010497.g, Lus10012896.g, Lus10028559.g, Lus10014953.g, Lus10022177.g, Lus10015104.g, Lus10005724.g, Lus10004861.g, Lus10026938.g, Lus10006882.g, Lus10031831.g, Lus10007232.g, Lus10020337.g,
Lus10008871.g, Lus10002723.g, Lus10008509.g, Lus10017163.g, Lus10002920.g, Lus10037073.g, Lus10014823.g, Lus10031422.g, Lus10035637.g, Lus10003820.g, Lus10028446.g, Lus10017057.g, Lus10039746.g, Lus10013344.g, Lus10037022.g, Lus10036893.g, Lus10027875.g, Lus10037567.g, Lus10018787.g, Lus10004099.g, Lus10003938.g, Lus10010154.g, Lus10013298.g, Lus10040417.g, Lus10026387.g,
Lus10029266.g, Lus10031158.g, Lus10042186.g, Lus10019610.g, Lus10012000.g, Lus10023716.g, Lus10007839.g, Lus10034241.g, Lus10037577.g, Lus10016934.g, Lus10020388.g, Lus10017050.g, Lus10033491.g, Lus10005769.g, Lus10014827.g, Lus10037948.g, Lus10041077.g, Lus10029717.g, Lus10035265.g, Lus10038798.g, Lus10007858.g, Lus10006830.g, Lus10031076.g, Lus10001759.g, Lus10041915.g,
Lus10038496.g, Lus10037606.g, Lus10017155.g, Lus10003648.g, Lus10008910.g, Lus10030731.g, Lus10014612.g, Lus10016621.g, Lus10013679.g, Lus10024120.g, Lus10002246.g, Lus10027968.g, Lus10028168.g, Lus10033748.g, Lus10034114.g, Lus10022854.g, Lus10004762.g, Lus10017430.g, Lus10002562.g, Lus10002711.g, Lus10032288.g, Lus10005764.g, Lus10018422.g, Lus10038841.g, Lus10008721.g,
Lus10015993.g, Lus10020818.g, Lus10009135.g, Lus10033935.g, Lus10001539.g, Lus10030973.g, Lus10024566.g, Lus10002588.g, Lus10015570.g, Lus10037024.g, Lus10009755.g, Lus10037239.g, Lus10023060.g, Lus10036502.g, Lus10023103.g, Lus10004934.g, Lus10021998.g, Lus10005809.g, Lus10016066.g, Lus10014544.g, Lus10005503.g, Lus10007206.g, Lus10018122.g, Lus10027609.g, Lus10018364.g,
Lus10022481.g, Lus10015680.g, Lus10040450.g, Lus10019110.g, Lus10009593.g, Lus10033598.g, Lus10040412.g, Lus10000165.g, Lus10008839.g, Lus10041845.g, Lus10011480.g, Lus10021470.g, Lus10013229.g, Lus10016764.g, Lus10026238.g, Lus10000301.g, Lus10026749.g, Lus10017511.g, Lus10006394.g, Lus10001970.g, Lus10018936.g, Lus10006433.g, Lus10011408.g, Lus10003835.g, Lus10041100.g,
Lus10040684.g, Lus10006507.g, Lus10033325.g, Lus10015218.g, Lus10029191.g, Lus10036474.g, Lus10037896.g, Lus10029872.g, Lus10013656.g, Lus10042554.g, Lus10014889.g, Lus10022464.g, Lus10035791.g, Lus10006823.g, Lus10005145.g, Lus10008504.g, Lus10010521.g, Lus10005231.g, Lus10003670.g, Lus10003619.g, Lus10027986.g, Lus10036216.g, Lus10040700.g, Lus10017997.g, Lus10000987.g,
Lus10021292.g, Lus10007018.g, Lus10000487.g, Lus10017769.g, Lus10020648.g, Lus10019973.g, Lus10037942.g, Lus10018245.g, Lus10030163.g, Lus10010323.g, Lus10002355.g, Lus10021919.g, Lus10032262.g, Lus10021710.g, Lus10004035.g, Lus10033016.g, Lus10027318.g, Lus10005014.g, Lus10034180.g, Lus10038083.g, Lus10030173.g, Lus10013711.g, Lus10023658.g, Lus10031254.g, Lus10020474.g,
Lus10025196.g, Lus10037636.g, Lus10037034.g, Lus10019749.g, Lus10042009.g, Lus10029941.g, Lus10019857.g, Lus10023490.g, Lus10025887.g, Lus10002024.g, Lus10025452.g, Lus10026752.g, Lus10008875.g, Lus10016246.g, Lus10018048.g, Lus10002743.g, Lus10030815.g, Lus10002257.g, Lus10020998.g, Lus10008274.g, Lus10005894.g, Lus10002586.g, Lus10036913.g, Lus10043458.g, Lus10042258.g,
Lus10011553.g, Lus10036877.g, Lus10011124.g, Lus10026683.g, Lus10025500.g, Lus10010707.g, Lus10039238.g, Lus10007603.g, Lus10006775.g, Lus10028460.g, Lus10005143.g, Lus10043428.g, Lus10042099.g, Lus10004932.g, Lus10034700.g, Lus10026437.g, Lus10023338.g, Lus10043005.g, Lus10022463.g, Lus10037404.g, Lus10036178.g, Lus10020782.g, Lus10011545.g, Lus10031769.g, Lus10041672.g,
Lus10022478.g, Lus10030402.g, Lus10023576.g, Lus10028909.g, Lus10011300.g, Lus10005664.g, Lus10001041.g, Lus10030318.g, Lus10038014.g, Lus10033580.g, Lus10024529.g, Lus10002210.g, Lus10009134.g, Lus10021159.g, Lus10002477.g, Lus10004368.g, Lus10022251.g, Lus10003154.g, Lus10039781.g, Lus10041474.g, Lus10031509.g, Lus10032343.g, Lus10015906.g, Lus10034298.g, Lus10000671.g,
Lus10010180.g, Lus10039282.g, Lus10007373.g, Lus10029219.g, Lus10023703.g, Lus10012132.g, Lus10037224.g, Lus10030482.g, Lus10032077.g, Lus10012487.g, Lus10043269.g, Lus10029437.g, Lus10021437.g, Lus10024865.g, Lus10025030.g, Lus10040587.g, Lus10025395.g, Lus10014527.g, Lus10042821.g, Lus10015782.g, Lus10025241.g, Lus10018755.g, Lus10015269.g, Lus10012158.g, Lus10030571.g,
Lus10006528.g, Lus10010813.g, Lus10026582.g, Lus10038420.g, Lus10009240.g, Lus10034626.g, Lus10019258.g, Lus10022826.g, Lus10038869.g, Lus10011439.g, Lus10042473.g, Lus10026302.g, Lus10012743.g, Lus10002306.g, Lus10040458.g, Lus10038680.g, Lus10034441.g, Lus10035394.g, Lus10022671.g, Lus10017289.g, Lus10008508.g, Lus10012146.g, Lus10030386.g, Lus10040182.g, Lus10023138.g,
Lus10031130.g, Lus10025350.g, Lus10026309.g, Lus10000876.g, Lus10029263.g, Lus10023610.g, Lus10007913.g, Lus10030034.g, Lus10033754.g, Lus10020839.g, Lus10025302.g, Lus10001025.g, Lus10037764.g, Lus10026567.g, Lus10029222.g, Lus10030389.g, Lus10040804.g, Lus10027347.g, Lus10009493.g, Lus10007659.g, Lus10001505.g, Lus10030723.g, Lus10021122.g, Lus10032594.g, Lus10033429.g,
Lus10043434.g, Lus10030876.g, Lus10025614.g, Lus10008098.g, Lus10015102.g, Lus10016539.g, Lus10021848.g, Lus10015781.g, Lus10000523.g, Lus10042589.g, Lus10026726.g, Lus10016009.g, Lus10034232.g, Lus10024649.g, Lus10011235.g, Lus10019744.g, Lus10018006.g, Lus10008930.g, Lus10014996.g, Lus10022868.g, Lus10017946.g, Lus10026824.g, Lus10037643.g, Lus10024690.g, Lus10039263.g,
Lus10019037.g, Lus10024209.g, Lus10033572.g, Lus10032063.g, Lus10017968.g, Lus10013312.g, Lus10008954.g, Lus10027720.g, Lus10003235.g, Lus10038546.g, Lus10042797.g, Lus10032197.g, Lus10035968.g, Lus10043195.g, Lus10024722.g, Lus10024979.g, Lus10010450.g, Lus10037230.g, Lus10008126.g, Lus10037907.g, Lus10000895.g, Lus10009882.g, Lus10005228.g, Lus10013762.g, Lus10022918.g,
Lus10031390.g, Lus10029307.g, Lus10041478.g, Lus10009271.g, Lus10012141.g, Lus10026560.g, Lus10034325.g, Lus10038260.g, Lus10003676.g, Lus10013689.g, Lus10005351.g, Lus10004012.g, Lus10028713.g, Lus10030062.g, Lus10021823.g, Lus10006580.g, Lus10004260.g, Lus10005742.g, Lus10022631.g, Lus10013154.g, Lus10028999.g, Lus10009399.g, Lus10040344.g, Lus10020673.g, Lus10008383.g,
Lus10035054.g, Lus10006272.g, Lus10030904.g, Lus10019092.g, Lus10004269.g, Lus10032342.g, Lus10019880.g, Lus10009247.g, Lus10000962.g, Lus10015575.g, Lus10023663.g, Lus10005544.g, Lus10031321.g, Lus10018153.g, Lus10000597.g, Lus10027818.g, Lus10018400.g, Lus10033209.g, Lus10043447.g, Lus10026162.g, Lus10006288.g, Lus10040525.g, Lus10005845.g, Lus10020395.g, Lus10017441.g,
Lus10027656.g, Lus10014814.g, Lus10023612.g, Lus10030225.g, Lus10023065.g, Lus10025966.g, Lus10041011.g, Lus10005279.g, Lus10014176.g, Lus10027653.g, Lus10038299.g, Lus10009857.g, Lus10024371.g, Lus10009818.g, Lus10008189.g, Lus10036212.g, Lus10027742.g, Lus10037917.g, Lus10008080.g, Lus10012270.g, Lus10019264.g, Lus10030600.g, Lus10002676.g, Lus10011179.g, Lus10005880.g,
Lus10010284.g, Lus10009801.g, Lus10032639.g, Lus10016262.g, Lus10019854.g, Lus10001580.g, Lus10042154.g, Lus10017042.g, Lus10010963.g, Lus10012224.g, Lus10003146.g, Lus10015194.g, Lus10022814.g, Lus10003940.g, Lus10028772.g, Lus10020391.g, Lus10040422.g, Lus10020710.g, Lus10029817.g, Lus10001251.g, Lus10032365.g, Lus10019961.g, Lus10021028.g, Lus10002346.g, Lus10005731.g,
Lus10039271.g, Lus10038812.g, Lus10038696.g, Lus10036683.g, Lus10004286.g, Lus10042287.g, Lus10037849.g, Lus10039404.g, Lus10022335.g, Lus10041407.g, Lus10034844.g, Lus10036211.g, Lus10031351.g, Lus10007137.g, Lus10029278.g, Lus10016907.g, Lus10023596.g, Lus10043141.g, Lus10038965.g, Lus10013221.g, Lus10041108.g, Lus10039158.g, Lus10019304.g, Lus10015709.g, Lus10017389.g,
Lus10037116.g, Lus10016177.g, Lus10006172.g, Lus10014749.g, Lus10017623.g, Lus10032081.g, Lus10031319.g, Lus10039253.g, Lus10009339.g, Lus10033570.g, Lus10000929.g, Lus10018715.g, Lus10009445.g, Lus10043336.g, Lus10026062.g, Lus10022675.g, Lus10021439.g, Lus10000498.g, Lus10002206.g, Lus10005451.g, Lus10024971.g, Lus10036517.g, Lus10016463.g, Lus10027840.g, Lus10038352.g,
Lus10042982.g, Lus10026199.g, Lus10016821.g, Lus10042846.g, Lus10037218.g, Lus10001593.g, Lus10042868.g, Lus10018168.g, Lus10020179.g, Lus10013002.g, Lus10010283.g, Lus10038528.g, Lus10007168.g, Lus10039147.g, Lus10021244.g, Lus10002438.g, Lus10009468.g, Lus10006279.g, Lus10018451.g, Lus10009679.g, Lus10041206.g, Lus10004226.g, Lus10004542.g, Lus10021365.g, Lus10015624.g,
Lus10004098.g, Lus10037677.g, Lus10040157.g, Lus10007101.g, Lus10043342.g, Lus10033955.g, Lus10002834.g, Lus10032407.g, Lus10004187.g, Lus10008101.g, Lus10013496.g, Lus10019913.g, Lus10014017.g, Lus10019208.g, Lus10012765.g, Lus10031477.g, Lus10007775.g, Lus10006002.g, Lus10009373.g, Lus10033232.g, Lus10014687.g, Lus10010972.g, Lus10015639.g, Lus10018932.g, Lus10000489.g,
Lus10017940.g, Lus10025339.g, Lus10029760.g, Lus10011094.g, Lus10001074.g, Lus10031808.g, Lus10000463.g, Lus10037289.g, Lus10000646.g, Lus10026313.g, Lus10001949.g, Lus10016235.g, Lus10007284.g, Lus10038214.g, Lus10019120.g, Lus10029435.g, Lus10008488.g, Lus10030987.g, Lus10000809.g, Lus10043176.g, Lus10028871.g, Lus10023859.g, Lus10013834.g, Lus10042822.g, Lus10041027.g,
Lus10036597.g, Lus10008357.g, Lus10022597.g, Lus10011871.g, Lus10035508.g, Lus10005419.g, Lus10040447.g, Lus10029487.g, Lus10012049.g, Lus10003327.g, Lus10005755.g, Lus10015288.g, Lus10037317.g, Lus10002939.g, Lus10023506.g, Lus10040439.g, Lus10006173.g, Lus10039770.g, Lus10010945.g, Lus10022873.g, Lus10035708.g, Lus10020282.g, Lus10006639.g, Lus10028662.g, Lus10009580.g,
Lus10006982.g, Lus10041897.g, Lus10012881.g, Lus10007218.g, Lus10041651.g, Lus10016343.g, Lus10015568.g, Lus10011227.g, Lus10004819.g, Lus10003193.g, Lus10025815.g, Lus10005072.g, Lus10042043.g, Lus10027464.g, Lus10007662.g, Lus10008676.g, Lus10001226.g, Lus10033502.g, Lus10024096.g, Lus10009619.g, Lus10025856.g, Lus10026103.g, Lus10010409.g, Lus10020621.g, Lus10014374.g,
Lus10033147.g, Lus10026568.g, Lus10013759.g, Lus10009924.g, Lus10038646.g, Lus10042296.g, Lus10016797.g, Lus10018573.g, Lus10013871.g, Lus10041210.g, Lus10005818.g, Lus10014598.g, Lus10035706.g, Lus10022173.g, Lus10039287.g, Lus10020693.g, Lus10040939.g, Lus10025384.g, Lus10015913.g, Lus10004228.g, Lus10015172.g, Lus10034763.g, Lus10031195.g, Lus10010669.g, Lus10024658.g,
Lus10042437.g, Lus10033317.g, Lus10023238.g, Lus10026494.g, Lus10016811.g, Lus10043438.g, Lus10022609.g, Lus10023149.g, Lus10019930.g, Lus10004874.g, Lus10027232.g, Lus10000210.g, Lus10038817.g, Lus10017604.g, Lus10011892.g, Lus10007050.g, Lus10004131.g, Lus10019248.g, Lus10018984.g, Lus10040970.g, Lus10029416.g, Lus10038691.g, Lus10009590.g, Lus10020554.g, Lus10040889.g,
Lus10031361.g, Lus10042164.g, Lus10038073.g, Lus10020674.g, Lus10031529.g, Lus10027390.g, Lus10015022.g, Lus10040748.g, Lus10031345.g, Lus10007180.g, Lus10008742.g, Lus10014669.g, Lus10023488.g, Lus10042986.g, Lus10011054.g, Lus10032486.g, Lus10035183.g, Lus10027189.g, Lus10041809.g, Lus10012191.g, Lus10006453.g, Lus10027952.g, Lus10018171.g, Lus10028035.g, Lus10040489.g,
Lus10024226.g, Lus10009244.g, Lus10000444.g, Lus10027938.g, Lus10031005.g, Lus10033352.g, Lus10029042.g, Lus10031572.g, Lus10016281.g, Lus10022162.g, Lus10013923.g, Lus10041650.g, Lus10031875.g, Lus10023413.g, Lus10007792.g, Lus10018087.g, Lus10024095.g, Lus10005062.g, Lus10023636.g, Lus10028387.g, Lus10041350.g, Lus10034881.g, Lus10006483.g, Lus10012095.g, Lus10010856.g,
Lus10011851.g, Lus10018369.g, Lus10003931.g, Lus10023588.g, Lus10000288.g, Lus10017883.g, Lus10019785.g, Lus10039800.g, Lus10006391.g, Lus10004628.g, Lus10019835.g, Lus10016205.g, Lus10026135.g, Lus10042546.g, Lus10010833.g, Lus10039313.g, Lus10035308.g, Lus10031411.g, Lus10026699.g, Lus10000819.g, Lus10028809.g, Lus10026736.g, Lus10034270.g, Lus10034440.g, Lus10022813.g,
Lus10019081.g, Lus10036681.g, Lus10038407.g, Lus10021947.g, Lus10036788.g, Lus10031482.g, Lus10038024.g, Lus10011552.g, Lus10041813.g, Lus10029669.g, Lus10002848.g, Lus10036675.g, Lus10000223.g, Lus10028971.g, Lus10043429.g, Lus10000853.g, Lus10027538.g, Lus10038403.g, Lus10025264.g, Lus10016884.g, Lus10031473.g, Lus10028399.g, Lus10016171.g, Lus10021622.g, Lus10017322.g,
Lus10008278.g, Lus10042290.g, Lus10027987.g, Lus10039267.g, Lus10007529.g, Lus10013981.g, Lus10014441.g, Lus10010428.g, Lus10004977.g, Lus10008270.g, Lus10036233.g, Lus10008610.g, Lus10040870.g, Lus10001685.g, Lus10012771.g, Lus10003526.g, Lus10032280.g, Lus10039884.g, Lus10005702.g, Lus10005938.g, Lus10025994.g, Lus10032741.g, Lus10027301.g, Lus10017681.g, Lus10013588.g,
Lus10039143.g, Lus10016421.g, Lus10032002.g, Lus10039126.g, Lus10025045.g, Lus10020862.g, Lus10011486.g, Lus10035165.g, Lus10030026.g, Lus10001848.g, Lus10023537.g, Lus10029373.g, Lus10037124.g, Lus10030242.g, Lus10001268.g, Lus10017626.g, Lus10033048.g, Lus10004963.g, Lus10020279.g, Lus10038650.g, Lus10035369.g, Lus10032062.g, Lus10014972.g, Lus10034196.g, Lus10035129.g,
Lus10004807.g, Lus10002880.g, Lus10001306.g, Lus10034720.g, Lus10002876.g, Lus10012814.g, Lus10025635.g, Lus10040977.g, Lus10030477.g, Lus10018818.g, Lus10004690.g, Lus10007922.g, Lus10014002.g, Lus10003481.g, Lus10021108.g, Lus10036195.g, Lus10028429.g, Lus10030261.g, Lus10000333.g, Lus10031596.g, Lus10000938.g, Lus10007940.g, Lus10037919.g, Lus10012753.g, Lus10015919.g,
Lus10001752.g, Lus10025671.g, Lus10009827.g, Lus10024494.g, Lus10040089.g, Lus10015004.g, Lus10005078.g, Lus10003065.g, Lus10009050.g, Lus10027460.g, Lus10032124.g, Lus10028858.g, Lus10008515.g, Lus10000361.g, Lus10008922.g, Lus10003958.g, Lus10000557.g, Lus10043445.g, Lus10041066.g, Lus10029060.g, Lus10016048.g, Lus10032993.g, Lus10019280.g, Lus10010086.g, Lus10010107.g,
Lus10014841.g, Lus10040234.g, Lus10038729.g, Lus10018231.g, Lus10028319.g, Lus10029035.g, Lus10041750.g, Lus10030176.g, Lus10029080.g, Lus10032787.g, Lus10000911.g, Lus10024336.g, Lus10012579.g, Lus10034694.g, Lus10015631.g, Lus10022909.g, Lus10003961.g, Lus10012566.g, Lus10037972.g, Lus10020682.g, Lus10022939.g, Lus10016237.g, Lus10026141.g, Lus10002962.g, Lus10012268.g,
Lus10016978.g, Lus10020668.g, Lus10008462.g, Lus10018840.g, Lus10016115.g, Lus10012056.g, Lus10030314.g, Lus10021813.g, Lus10019104.g, Lus10026027.g, Lus10025059.g, Lus10042849.g, Lus10008517.g, Lus10004601.g, Lus10007299.g, Lus10042058.g, Lus10018568.g, Lus10042315.g, Lus10016090.g, Lus10020884.g, Lus10040147.g, Lus10022387.g, Lus10013213.g, Lus10036387.g, Lus10001846.g,
Lus10020375.g, Lus10020308.g, Lus10019774.g, Lus10004539.g, Lus10016969.g, Lus10037043.g, Lus10004151.g, Lus10001871.g, Lus10021056.g, Lus10009391.g, Lus10032682.g, Lus10036485.g, Lus10040638.g, Lus10011062.g, Lus10043377.g, Lus10007955.g, Lus10023856.g, Lus10025245.g, Lus10007971.g, Lus10014917.g, Lus10039203.g, Lus10006434.g, Lus10020470.g, Lus10019155.g, Lus10037067.g,
Lus10003669.g, Lus10030031.g, Lus10039582.g, Lus10032266.g, Lus10039131.g, Lus10018698.g, Lus10026034.g, Lus10042748.g, Lus10041974.g, Lus10014269.g, Lus10018283.g, Lus10007744.g, Lus10036232.g, Lus10019741.g, Lus10042713.g, Lus10034681.g, Lus10010294.g, Lus10005867.g, Lus10022361.g, Lus10027231.g, Lus10006091.g, Lus10016701.g, Lus10015325.g, Lus10026328.g, Lus10022520.g
